A KEGG organism pathway
Organism: Paramagnetospirillum magneticum (Prokaryotes > Bacteria > Alphaproteobacteria > Paramagnetospirillum)
Genes are placed on KEGG's reference pathway by orthology. The organism may not use every step.

[Reaction sequence 1 (genes listed for only part of it)]
1) Uroporphyrinogen III => Precorrin 2. 2 S-Adenosyl-L-methionine + Uroporphyrinogen III <=> 2 S-Adenosyl-L-homocysteine + Precorrin 2 (R03194, EC 2.1.1.107). Catalysed by uroporphyrin-III C-methyltransferase: amb0515, amb1400, amb3363.
2) Precorrin 2 => Sirohydrochlorin. Reaction R03947. No gene is listed for this step.
3) Sirohydrochlorin => Cobalt-sirohydrochlorin. Sirohydrochlorin + Cobalt ion <=> Cobalt-sirohydrochlorin + 2 H+ (R05807, EC 4.99.1.3). Catalysed by sirohydrochlorin cobaltochelatase: amb0294, amb3364.
4) Cobalt-sirohydrochlorin => Cobalt-factor III. Cobalt-sirohydrochlorin + S-Adenosyl-L-methionine <=> Cobalt-factor III + S-Adenosyl-L-homocysteine (R05808, EC 2.1.1.151). Catalysed by precorrin-2/cobalt-factor-2 C20-methyltransferase: amb0297.
5) Cobalt-factor III => Cobalt-precorrin 4. S-Adenosyl-L-methionine + Cobalt-factor III + Reduced acceptor <=> S-Adenosyl-L-homocysteine + Cobalt-precorrin 4 + Acceptor (R11580, EC 2.1.1.272). Catalysed by cobalt-precorrin 5A hydrolase / cobalt-factor III methyltransferase / precorrin-3B C17-methyltransferase: amb0298.
6) Cobalt-precorrin 4 => Cobalt-precorrin 5A. Cobalt-precorrin 4 + S-Adenosyl-L-methionine <=> Cobalt-precorrin 5A + S-Adenosyl-L-homocysteine (R05810, EC 2.1.1.271). Catalysed by precorrin-4/cobalt-precorrin-4 C11-methyltransferase: amb0514.
7) Cobalt-precorrin 5A => Cobalt-precorrin 5B. Cobalt-precorrin 5A + H2O <=> Cobalt-precorrin 5B + Acetaldehyde (R07772, EC 3.7.1.12). Catalysed by cobalt-precorrin 5A hydrolase / cobalt-factor III methyltransferase / precorrin-3B C17-methyltransferase: amb0298.
8) Cobalt-precorrin 5B => Cobalt-precorrin 6. Cobalt-precorrin 5B + S-Adenosyl-L-methionine <=> Cobalt-precorrin 6 + S-Adenosyl-L-homocysteine (R07773, EC 2.1.1.195). Catalysed by cobalt-precorrin-5B (C1)-methyltransferase: amb2642.
9) Cobalt-precorrin 6 => Cobalt-dihydro-precorrin 6. Cobalt-precorrin 6 + NADH + H+ <=> Cobalt-dihydro-precorrin 6 + NAD+ (R05812, EC 1.3.1.106). Catalysed by precorrin-6A/cobalt-precorrin-6A reductase: amb2641.
10) Cobalt-dihydro-precorrin 6 => Cobalt-precorrin 7. Cobalt-dihydro-precorrin 6 + S-Adenosyl-L-methionine <=> Cobalt-precorrin 7 + S-Adenosyl-L-homocysteine + CO2 (R07774, EC 2.1.1.196). Catalysed by precorrin-6B C5,15-methyltransferase / cobalt-precorrin-6B C5,C15-methyltransferase: amb0296.
11) Cobalt-precorrin 7 => Cobalt-precorrin 8. Cobalt-precorrin 7 + S-Adenosyl-L-methionine <=> Cobalt-precorrin 8 + S-Adenosyl-L-homocysteine (R07775, EC 2.1.1.289). Catalysed by precorrin-6B C5,15-methyltransferase / cobalt-precorrin-6B C5,C15-methyltransferase: amb0296.
12) Cobalt-precorrin 8 <=> Cobyrinate (R05814, EC 5.4.99.60). Catalysed by precorrin-8X/cobalt-precorrin-8 methylmutase: amb0295.
13) Cobyrinate => Cob(II)yrinate a,c diamide. Cobyrinate + 2 L-Glutamine + 2 ATP + 2 H2O <=> Cob(II)yrinate a,c diamide + 2 L-Glutamate + 2 ADP + 2 Orthophosphate (R05815, EC 6.3.5.11). Catalysed by cobyrinic acid a,c-diamide synthase: amb3622.

[Reaction sequence 2 (genes listed for only part of it)]
1) L-Glutamate => L-Glutamyl-tRNA(Glu). tRNA(Glu) + L-Glutamate + ATP <=> L-Glutamyl-tRNA(Glu) + Diphosphate + AMP (R05578, EC 6.1.1.17). Catalysed by glutamyl-tRNA synthetase: amb1235, amb2803.
2) L-Glutamyl-tRNA(Glu) => (S)-4-Amino-5-oxopentanoate. L-Glutamyl-tRNA(Glu) + NADPH + H+ <=> (S)-4-Amino-5-oxopentanoate + tRNA(Glu) + NADP+ (R04109, EC 1.2.1.70). Catalysed by glutamyl-tRNA reductase: amb1617.
3) (S)-4-Amino-5-oxopentanoate => 5-Aminolevulinate. Reaction R02272. No gene is listed for this step.
4) 5-Aminolevulinate => Porphobilinogen. 2 5-Aminolevulinate <=> Porphobilinogen + 2 H2O (R00036, EC 4.2.1.24). Catalysed by porphobilinogen synthase: amb2563.
5) Porphobilinogen => Hydroxymethylbilane. 4 Porphobilinogen + H2O <=> Hydroxymethylbilane + 4 Ammonia (R00084, EC 2.5.1.61). Catalysed by hydroxymethylbilane synthase: amb4420.
6) Hydroxymethylbilane => Uroporphyrinogen III. Hydroxymethylbilane <=> Uroporphyrinogen III + H2O (R03165, EC 4.2.1.75). Catalysed by uroporphyrinogen-III synthase: amb4421.
7) Uroporphyrinogen III => Coproporphyrinogen III. Uroporphyrinogen III <=> Coproporphyrinogen III + 4 CO2 (R03197, EC 4.1.1.37). Catalysed by uroporphyrinogen decarboxylase: amb4550.
8) Coproporphyrinogen III => Protoporphyrinogen IX. Coproporphyrinogen III + 2 S-Adenosyl-L-methionine <=> Protoporphyrinogen IX + 2 CO2 + 2 L-Methionine + 2 5'-Deoxyadenosine (R06895, EC 1.3.98.3). Catalysed by oxygen-independent coproporphyrinogen III oxidase: amb2698.
9) Protoporphyrinogen IX => Protoporphyrin. Protoporphyrinogen IX + 3 Acceptor <=> Protoporphyrin + 3 Reduced acceptor (R12605, EC 1.3.99.-). Catalysed by protoporphyrinogen IX oxidase: amb4552.
10) Protoporphyrin => Heme. Protoporphyrin + Fe2+ <=> Heme + 2 H+ (R00310, EC 4.98.1.1). Catalysed by protoporphyrin/coproporphyrin ferrochelatase: amb4551.

[Reaction sequence 3 (genes listed for only part of it)]
1) Cob(II)yrinate a,c diamide => Adenosyl cobyrinate a,c diamide. 2 ATP + 2 Cob(II)yrinate a,c diamide + [Reduced NADPH---hemoprotein reductase] <=> 2 Triphosphate + 2 Adenosyl cobyrinate a,c diamide + [Oxidized NADPH---hemoprotein reductase] (R12184, EC 2.5.1.17). Catalysed by cob(I)alamin adenosyltransferase: amb3905; cob(I)alamin adenosyltransferase: amb4475.
2) Adenosyl cobyrinate a,c diamide => Adenosyl cobyrinate hexaamide. Adenosyl cobyrinate a,c diamide + 4 L-Glutamine + 4 ATP + 4 H2O <=> Adenosyl cobyrinate hexaamide + 4 L-Glutamate + 4 Orthophosphate + 4 ADP (R05225, EC 6.3.5.10). Catalysed by adenosylcobyric acid synthase: amb0292.
3) Adenosyl cobyrinate hexaamide => Adenosyl cobinamide. ATP + Adenosyl cobyrinate hexaamide + (R)-1-Aminopropan-2-ol <=> ADP + Orthophosphate + Adenosyl cobinamide (R07302, EC 6.3.1.10). Catalysed by cobalamin biosynthesis protein CobC: amb3812; adenosylcobinamide-phosphate synthase: amb0293.
4) Adenosyl cobinamide => Adenosyl cobinamide phosphate. Adenosyl cobinamide + ATP <=> Adenosyl cobinamide phosphate + ADP (R05221, EC 2.7.1.156). Catalysed by adenosylcobinamide kinase / adenosylcobinamide-phosphate guanylyltransferase: amb4425. Alternatively: Adenosyl cobinamide + GTP <=> Adenosyl cobinamide phosphate + GDP (R06558, EC 2.7.1.156). Catalysed by adenosylcobinamide kinase / adenosylcobinamide-phosphate guanylyltransferase: amb4425.
* Alternative to steps 3-4: Adenosyl cobyrinate hexaamide => Adenosyl cobinamide phosphate. Adenosyl cobyrinate hexaamide + D-1-Aminopropan-2-ol O-phosphate + ATP <=> Adenosyl cobinamide phosphate + ADP + Orthophosphate (R06529, EC 6.3.1.10). Catalysed by cobalamin biosynthesis protein CobC: amb3812; adenosylcobinamide-phosphate synthase: amb0293.
5) Adenosyl cobinamide phosphate => Adenosine-GDP-cobinamide. Adenosyl cobinamide phosphate + GTP <=> Adenosine-GDP-cobinamide + Diphosphate (R05222, EC 2.7.7.62). Catalysed by adenosylcobinamide kinase / adenosylcobinamide-phosphate guanylyltransferase: amb4425.
6) New starting compound: Dimethylbenzimidazole => N1-(5-Phospho-alpha-D-ribosyl)-5,6-dimethylbenzimidazole. Nicotinate D-ribonucleotide + Dimethylbenzimidazole <=> Nicotinate + N1-(5-Phospho-alpha-D-ribosyl)-5,6-dimethylbenzimidazole + H+ (R04148, EC 2.4.2.21). Catalysed by nicotinate-nucleotide--dimethylbenzimidazole phosphoribosyltransferase: amb0542.
7) N1-(5-Phospho-alpha-D-ribosyl)-5,6-dimethylbenzimidazole => alpha-Ribazole. N1-(5-Phospho-alpha-D-ribosyl)-5,6-dimethylbenzimidazole + H2O <=> alpha-Ribazole + Orthophosphate (R04594, EC 3.1.3.73). Catalysed by alpha-ribazole phosphatase: amb0541.
8) Adenosine-GDP-cobinamide + alpha-Ribazole => Cobamide coenzyme. Reaction R05223. No gene is listed for this step.

[Reaction sequence 4 (genes listed for only part of it)]
1) Uroporphyrinogen III => Precorrin 2. Reaction R03194 (amb0515, amb1400, amb3363), as in step 1 of reaction sequence 1.
2) Precorrin 2 => Precorrin 3A. S-Adenosyl-L-methionine + Precorrin 2 <=> S-Adenosyl-L-homocysteine + Precorrin 3A + H+ (R03948, EC 2.1.1.130). Catalysed by precorrin-2/cobalt-factor-2 C20-methyltransferase: amb0297.
3) Precorrin 3A => Precorrin 3B. Reaction R05217. No gene is listed for this step.
4) Precorrin 3B => Precorrin 4. S-Adenosyl-L-methionine + Precorrin 3B <=> S-Adenosyl-L-homocysteine + Precorrin 4 (R05180, EC 2.1.1.131). Catalysed by cobalt-precorrin 5A hydrolase / cobalt-factor III methyltransferase / precorrin-3B C17-methyltransferase: amb0298.
5) Precorrin 4 => Precorrin 5. S-Adenosyl-L-methionine + Precorrin 4 <=> S-Adenosyl-L-homocysteine + Precorrin 5 (R05181, EC 2.1.1.133). Catalysed by precorrin-4/cobalt-precorrin-4 C11-methyltransferase: amb0514.
6) Precorrin 5 => Precorrin 6X. Reaction R05219. No gene is listed for this step.
7) Precorrin 6X => Precorrin 6Y. Precorrin 6Y + NADP+ <=> Precorrin 6X + NADPH + H+ (R05150, EC 1.3.1.54). Catalysed by precorrin-6A/cobalt-precorrin-6A reductase: amb2641.
8) Precorrin 6Y => Precorrin 8X. 2 S-Adenosyl-L-methionine + Precorrin 6Y <=> 2 S-Adenosyl-L-homocysteine + Precorrin 8X + CO2 (R05149, EC 2.1.1.132). Catalysed by precorrin-6B C5,15-methyltransferase / cobalt-precorrin-6B C5,C15-methyltransferase: amb0296.
9) Precorrin 8X <=> Hydrogenobyrinate (R05177, EC 5.4.99.61). Catalysed by precorrin-8X/cobalt-precorrin-8 methylmutase: amb0295.
10) Hydrogenobyrinate => Hydrogenobyrinate a,c diamide. Hydrogenobyrinate + 2 L-Glutamine + 2 ATP + 2 H2O <=> Hydrogenobyrinate a,c diamide + 2 Orthophosphate + 2 L-Glutamate + 2 ADP (R05224, EC 6.3.5.9). Catalysed by cobyrinic acid a,c-diamide synthase: amb3622.
11) Hydrogenobyrinate a,c diamide => Cob(II)yrinate a,c diamide. Hydrogenobyrinate a,c diamide + Cobalt ion + ATP + H2O <=> Cob(II)yrinate a,c diamide + Orthophosphate + ADP + H+ (R05227, EC 6.6.1.2). Catalysed by cobaltochelatase CobN: amb4427; cobaltochelatase CobS: amb3915; cobaltochelatase CobT: amb3916.

[Further reactions]
* Coproporphyrin III => Fe-coproporphyrin III. Fe-coproporphyrin III + 2 H+ <=> Coproporphyrin III + Fe2+ (R11329, EC 4.99.1.9). Catalysed by protoporphyrin/coproporphyrin ferrochelatase: amb4551.
* Glycine => 5-Aminolevulinate. Succinyl-CoA + Glycine <=> 5-Aminolevulinate + CoA + CO2 (R00830, EC 2.3.1.37). Catalysed by 5-aminolevulinate synthase: amb1683.
* Siroheme => 12,18-Didecarboxysiroheme. Siroheme <=> 12,18-Didecarboxysiroheme + 2 CO2 (R12000, EC 4.1.1.111). Catalysed by siroheme decarboxylase: amb1403, amb1404, amb1405, amb1407.
* Cob(I)yrinate a,c diamide => Adenosyl cobyrinate a,c diamide. Cob(I)yrinate a,c diamide + ATP <=> Adenosyl cobyrinate a,c diamide + Triphosphate (R05220, EC 2.5.1.17). Catalysed by cob(I)alamin adenosyltransferase: amb3905; cob(I)alamin adenosyltransferase: amb4475.
* Uroporphyrinogen I => Coproporphyrinogen I. Uroporphyrinogen I <=> Coproporphyrinogen I + 4 CO2 (R04972, EC 4.1.1.37). Catalysed by uroporphyrinogen decarboxylase: amb4550.
* Fe2+ => Fe3+. Oxygen + 4 Fe2+ + 4 H+ <=> 4 Fe3+ + 2 H2O (R00078, EC 1.16.3.1). Catalysed by bacterioferritin: amb0824, amb0825, amb1663, amb1664.
* Heme => Heme O. Heme + H2O + trans,trans-Farnesyl diphosphate <=> Heme O + Diphosphate (R07411, EC 2.5.1.141). Catalysed by heme o synthase: amb0740, amb2223.
* Heme O => Heme A. Heme O + H2O + 2 Acceptor <=> Heme A + 2 Reduced acceptor (R07412, EC 1.17.99.9). Catalysed by heme a synthase: amb2219.
* Heme => Biliverdin-IX-delta + Fe2+. Heme + 3 Reduced acceptor + 3 Oxygen <=> Biliverdin-IX-delta + CO + Fe2+ + 3 Acceptor + 3 H2O (R11816, EC 1.14.99.58). Catalysed by heme oxygenase (biliverdin-IX-beta and delta-forming): amb0783.
* Heme => Biliverdin-IX-beta + Fe2+. Heme + 3 Reduced acceptor + 3 Oxygen <=> Biliverdin-IX-beta + CO + Fe2+ + 3 Acceptor + 3 H2O (R11817, EC 1.14.99.58). Catalysed by heme oxygenase (biliverdin-IX-beta and delta-forming): amb0783.
* Dihydro-heme d1 => Heme d1. Dihydro-heme d1 + Acceptor <=> Heme d1 + Reduced acceptor (R12698). Catalysed by dihydro-heme d1 dehydrogenase: amb1408.
* Cob(I)alamin => Cobamide coenzyme. ATP + Cob(I)alamin <=> Triphosphate + Cobamide coenzyme (R01492, EC 2.5.1.17). Catalysed by cob(I)alamin adenosyltransferase: amb3905; cob(I)alamin adenosyltransferase: amb4475.
* Cobinamide => Adenosyl cobinamide. ATP + Cobinamide <=> Triphosphate + Adenosyl cobinamide (R07268, EC 2.5.1.17). Catalysed by cob(I)alamin adenosyltransferase: amb3905; cob(I)alamin adenosyltransferase: amb4475.

The pathway described above: Porphyrin metabolism - Paramagnetospirillum magneticum
KEGG pathway mag00860
Class: Metabolism > Metabolism of cofactors and vitamins
